Organism: Physcomitrium patens
Source: MapMan bin assignment (PLAZA 5.0)

Genes assigned to this bin (2):
- LOC112286180 (sec-independent protein translocase protein TATA, chloroplastic)
- LOC112292936 (uncharacterized LOC112292936)

MapMan bin: Protein translocation > chloroplast > thylakoid membrane Tat translocation system > component Tha4
Identifier: 23.1.6.2
Parent bin: Protein translocation > chloroplast > thylakoid membrane Tat translocation system
